L-isoleucine biosynthesis in Corynebacterium kroppenstedtii DSM 44385

Class: Amino-acid biosynthesis. Proteins placed by automatic annotation (unreviewed entries).

Sub-pathway: 2-oxobutanoate from L-threonine
Step 1 of 1: threonine ammonia-lyase (EC 4.3.1.19). Genes: ilvA (ckrop_1255, C4LJJ4)
  L-threonine = 2-oxobutanoate + NH4(+) [RHEA:22108]

Sub-pathway: L-isoleucine from 2-oxobutanoate
Step 1 of 4: acetolactate synthase (EC 2.2.1.6). Genes: alsS (ckrop_0594, C4LHQ4), ckrop_1238 (C4LJH7), ilvB (ckrop_1239, C4LJH8)
  2 pyruvate + H(+) = (2S)-2-acetolactate + CO2 [RHEA:25249]
Step 4 of 4: branched-chain-amino-acid transaminase (EC 2.6.1.42). Genes: ckrop_0701 (C4LI07)
  L-leucine + 2-oxoglutarate = 4-methyl-2-oxopentanoate + L-glutamate [RHEA:18321]
  L-isoleucine + 2-oxoglutarate = (S)-3-methyl-2-oxopentanoate + L-glutamate [RHEA:24801]
  L-valine + 2-oxoglutarate = 3-methyl-2-oxobutanoate + L-glutamate [RHEA:24813]
